One carbon pool by folate - Pseudovibrio sp. FO-BEG1
KEGG pathway psf00670
Organism: Pseudovibrio sp. FO-BEG1 (Prokaryotes > Bacteria > Alphaproteobacteria > Pseudovibrio)
Derived from the reference map by orthology, which does not show that the pathway is active here.
Class: Metabolism > Metabolism of cofactors and vitamins

C1-unit interconversion, prokaryotes (module M00140, complete in this genome)
(1) Tetrahydrofolate <=> 5,10-Methylenetetrahydrofolate. 5,10-Methylenetetrahydrofolate + Glycine + H2O <=> Tetrahydrofolate + L-Serine (R00945, EC 2.1.2.1). Catalysed by glycine hydroxymethyltransferase: PSE_3588, PSE_4842.
(2) 5,10-Methylenetetrahydrofolate <=> 5,10-Methenyltetrahydrofolate. 5,10-Methylenetetrahydrofolate + NADP+ <=> 5,10-Methenyltetrahydrofolate + NADPH (R01220, EC 1.5.1.5). Catalysed by methylenetetrahydrofolate dehydrogenase (NADP+) / methenyltetrahydrofolate cyclohydrolase: folD (PSE_1272), folD (PSE_1831).
(3) 5,10-Methenyltetrahydrofolate <=> 10-Formyltetrahydrofolate. 5,10-Methenyltetrahydrofolate + H2O <=> 10-Formyltetrahydrofolate + H+ (R01655, EC 3.5.4.9). Catalysed by methylenetetrahydrofolate dehydrogenase (NADP+) / methenyltetrahydrofolate cyclohydrolase: folD.
(4) 10-Formyltetrahydrofolate <=> Tetrahydrofolate. Tetrahydrofolate + Formate + ATP <=> ADP + Orthophosphate + 10-Formyltetrahydrofolate (R00943, EC 6.3.4.3). Catalysed by formate--tetrahydrofolate ligase: fthS (PSE_2780).

Betaine biosynthesis, choline => betaine (module M00555, complete in this genome)
(1) Choline => Betaine aldehyde. Choline + Acceptor <=> Betaine aldehyde + Reduced acceptor (R01025, EC 1.1.99.1). Catalysed by choline dehydrogenase: betA (PSE_0428).
(2) Betaine aldehyde => Betaine. Betaine aldehyde + NAD+ + H2O <=> Betaine + NADH + 2 H+ (R02565, EC 1.2.1.8). Catalysed by betaine-aldehyde dehydrogenase: betB (PSE_0427). Alternatively: Betaine aldehyde + NADP+ + H2O <=> Betaine + NADPH + 2 H+ (R02566, EC 1.2.1.8). Catalysed by betaine-aldehyde dehydrogenase: betB.

Methionine degradation (module M00035, partly present)
(1) L-Methionine => S-Adenosyl-L-methionine. Orthophosphate + Diphosphate + S-Adenosyl-L-methionine <=> ATP + L-Methionine + H2O (R00177, EC 2.5.1.6). Catalysed by S-adenosylmethionine synthetase: metK (PSE_0504).
(2) S-Adenosyl-L-methionine => S-Adenosyl-L-homocysteine. Reaction R04858. No gene is listed for this step.
(3) S-Adenosyl-L-homocysteine => L-Homocysteine. S-Adenosyl-L-homocysteine + H2O <=> Adenosine + L-Homocysteine (R00192, EC 3.13.2.1). Catalysed by adenosylhomocysteinase: ahcY (PSE_0648), ahcY (PSE_0742).
(4) L-Serine + L-Homocysteine => L-Cystathionine. Reaction R01290. No gene is listed for this step.

Further reactions
* N,N-Dimethylglycine => Sarcosine. N,N-Dimethylglycine + Tetrahydrofolate + Electron-transferring flavoprotein <=> Sarcosine + 5,10-Methylenetetrahydrofolate + Reduced electron-transferring flavoprotein (R01565, EC 1.5.8.4). Catalysed by dimethylglycine dehydrogenase: PSE_p0029.
* L-Cystathionine => L-Cysteine. L-Cystathionine + H2O <=> L-Cysteine + Ammonia + 2-Oxobutanoate (R01001, EC 4.4.1.1). Catalysed by cystathionine gamma-lyase: metB (PSE_0057).
* 5-Methyltetrahydrofolate <=> Tetrahydrofolate. 5-Methyltetrahydrofolate + L-Homocysteine <=> Tetrahydrofolate + L-Methionine (R00946, EC 2.1.1.13). Catalysed by 5-methyltetrahydrofolate--homocysteine methyltransferase: PSE_4314.
* Tetrahydrofolate <=> 5,10-Methylenetetrahydrofolate. [Protein]-S8-aminomethyldihydrolipoyllysine + Tetrahydrofolate <=> Dihydrolipoylprotein + 5,10-Methylenetetrahydrofolate + Ammonia (R04125, EC 2.1.2.10). Catalysed by glycine cleavage system T protein (aminomethyltransferase): PSE_1575.
* 5,10-Methylenetetrahydrofolate <=> Dihydrofolate. dUMP + 5,10-Methylenetetrahydrofolate <=> Dihydrofolate + dTMP (R02101, EC 2.1.1.45). Catalysed by thymidylate synthase: PSE_4237.
* Dihydrofolate <=> Tetrahydrofolate. Tetrahydrofolate + NAD+ <=> Dihydrofolate + NADH + H+ (R00936, EC 1.5.1.3). Catalysed by dihydrofolate reductase: folA (PSE_4234).
* Dihydrofolate <=> Tetrahydrofolate. Tetrahydrofolate + NADP+ <=> Dihydrofolate + NADPH + H+ (R00939, EC 1.5.1.3). Catalysed by dihydrofolate reductase: folA.
* 5,10-Methylenetetrahydrofolate => 5-Methyltetrahydrofolate. 5-Methyltetrahydrofolate + NAD+ <=> 5,10-Methylenetetrahydrofolate + NADH + H+ (R07168, EC 1.5.1.54). Catalysed by methylenetetrahydrofolate reductase (NADH): metF (PSE_4315).
* 5,10-Methenyltetrahydrofolate => Folinic acid. Folinic acid <=> 5,10-Methenyltetrahydrofolate + H2O (R02300, EC 2.1.2.10). Catalysed by glycine cleavage system T protein (aminomethyltransferase): PSE_1575.
* Folinic acid => 5,10-Methenyltetrahydrofolate. ATP + Folinic acid + H+ <=> ADP + Orthophosphate + 5,10-Methenyltetrahydrofolate (R02301, EC 6.3.3.2). Catalysed by 5-formyltetrahydrofolate cyclo-ligase: PSE_4692.
* 5,10-Methenyltetrahydrofolate => Tetrahydrofolate. 5'-Phosphoribosylglycinamide + 5,10-Methenyltetrahydrofolate + H2O <=> 5'-Phosphoribosyl-N-formylglycinamide + Tetrahydrofolate (R04326, EC 2.1.2.2). Catalysed by phosphoribosylglycinamide formyltransferase 1: PSE_2765.
* 10-Formyltetrahydrofolate => Tetrahydrofolate. 10-Formyltetrahydrofolate + H2O <=> Formate + Tetrahydrofolate (R00944, EC 3.5.1.10). Catalysed by formyltetrahydrofolate deformylase: PSE_1273, purU (PSE_1832), PSE_2951.
* 10-Formyltetrahydrofolate <=> Tetrahydrofolate. 10-Formyltetrahydrofolate + 5'-Phosphoribosylglycinamide <=> Tetrahydrofolate + 5'-Phosphoribosyl-N-formylglycinamide (R04325, EC 2.1.2.2). Catalysed by phosphoribosylglycinamide formyltransferase 1: PSE_2765.
* 10-Formyltetrahydrofolate <=> Tetrahydrofolate. 10-Formyltetrahydrofolate + 1-(5'-Phosphoribosyl)-5-amino-4-imidazolecarboxamide <=> Tetrahydrofolate + 1-(5'-Phosphoribosyl)-5-formamido-4-imidazolecarboxamide (R04560, EC 2.1.2.3). Catalysed by phosphoribosylaminoimidazolecarboxamide formyltransferase / IMP cyclohydrolase: PSE_0226.
* Folate => Tetrahydrofolate. Tetrahydrofolate + 2 NAD+ <=> Folate + 2 NADH + 2 H+ (R00937, EC 1.5.1.3). Catalysed by dihydrofolate reductase: folA.
* Folate => Tetrahydrofolate. Tetrahydrofolate + 2 NADP+ <=> Folate + 2 NADPH + 2 H+ (R00940, EC 1.5.1.3). Catalysed by dihydrofolate reductase: folA.
* Folate <=> Dihydrofolate. Dihydrofolate + NAD+ <=> Folate + NADH + H+ (R02235, EC 1.5.1.3). Catalysed by dihydrofolate reductase: folA.
* Folate <=> Dihydrofolate. Dihydrofolate + NADP+ <=> Folate + NADPH + H+ (R02236, EC 1.5.1.3). Catalysed by dihydrofolate reductase: folA.

Other genes on the map
* PSE_1577: glycine dehydrogenase subunit 1 [K00282; EC 1.4.4.2]
* PSE_1578: glycine dehydrogenase subunit 2 [K00283; EC 1.4.4.2]
* PSE_0619: dihydrolipoamide dehydrogenase [K00382; EC 1.8.1.4]
* PSE_3292: dihydrolipoamide dehydrogenase [K00382; EC 1.8.1.4]
* PSE_1576: Glycine cleavage H-protein, subgroup [K02437]

Modules complete in this genome
* Tetrahydrofolate biosynthesis, GTP => THF (M00126)
* C1-unit interconversion, prokaryotes (M00140)
* Betaine biosynthesis, choline => betaine (M00555)
* Glycine cleavage system (M00621)
